FoF1-type ATP synthase in Nodosilinea sp. E11

Genome GCF_032813545.1 (Cyanobacteriota); 9 of 12 orthologous groups present.

- AtpA, FoF1-type ATP synthase, alpha subunit (COG0056; EC 7.1.2.2): RRF56_RS19620 (WP_317034845.1, 505 aa)
- AtpD, FoF1-type ATP synthase, beta subunit (COG0055; EC 7.1.2.2): RRF56_RS18225 (WP_317034584.1, 484 aa)
- AtpG, FoF1-type ATP synthase, gamma subunit (COG0224; EC 7.1.2.2): RRF56_RS19625 (WP_317034846.1, 315 aa)
- AtpH, FoF1-type ATP synthase, delta subunit (COG0712; EC 7.1.2.2): RRF56_RS19615 (WP_317034844.1, 185 aa)
- AtpC, FoF1-type ATP synthase, epsilon subunit (COG0355; EC 7.1.2.2): RRF56_RS18230 (WP_317034585.1, 135 aa)
- AtpB, FoF1-type ATP synthase, membrane subunit a (COG0356; EC 7.1.2.2): RRF56_RS19595 (WP_317034841.1, 249 aa)
- AtpF, FoF1-type ATP synthase, membrane subunit b or b' (COG0711; EC 7.1.2.2): RRF56_RS19605 (WP_317034842.1, 163 aa), RRF56_RS19610 (WP_317034843.1, 173 aa)
- AtpE, FoF1-type ATP synthase, membrane subunit c/Archaeal/vacuolar-type H+-ATPase, subunit K (COG0636; EC 7.1.2.2): RRF56_RS19600 (WP_194021618.1, 81 aa)
- Atp1, FoF1-type ATP synthase subunit Atp1, cyanobacterial family (COG5756; EC 7.1.2.2): RRF56_RS19590 (WP_317034840.1, 163 aa)
Not found in this genome: AtpI (COG3312), AtpZ (COG5336), AtpR (COG5757)
